Carotenoid biosynthesis - Rhodomicrobium vannielii
KEGG pathway rva00906
Organism: Rhodomicrobium vannielii (Prokaryotes > Bacteria > Alphaproteobacteria > Rhodomicrobium)
The steps and any description are KEGG's general ones. This genome's genes are matched to them by orthology.
Class: Metabolism > Metabolism of terpenoids and polyketides

[Lycopene biosynthesis, geranylgeranyl-PP => lycopene (module M00097, complete in this genome)]
1. Geranylgeranyl diphosphate => Prephytoene diphosphate. 2 Geranylgeranyl diphosphate <=> Diphosphate + Prephytoene diphosphate (R02065, EC 2.5.1.32). Catalysed by 15-cis-phytoene synthase: Rvan_0150, Rvan_0688.
2. Prephytoene diphosphate => 15-cis-Phytoene. Prephytoene diphosphate <=> Diphosphate + 15-cis-Phytoene (R04218, EC 2.5.1.32). Catalysed by 15-cis-phytoene synthase: Rvan_0150, Rvan_0688.
3. 15-cis-Phytoene => 15,9'-dicis-Phytofluene. Reaction R09653. No gene is listed for this step.
4. 15,9'-dicis-Phytofluene => 9,15,9'-tricis-zeta-Carotene. Reaction R09654. No gene is listed for this step.
5. 9,15,9'-tricis-zeta-Carotene => 9,9'-dicis-zeta-Carotene. Reaction R09655. No gene is listed for this step.
6. 9,9'-dicis-zeta-Carotene => 7,9,9'-tricis-Neurosporene. Reaction R09656. No gene is listed for this step.
7. 7,9,9'-tricis-Neurosporene => 7,9,7',9'-tetracis-Lycopene. Reaction R09658. No gene is listed for this step.
8. 7,9,7',9'-tetracis-Lycopene => Lycopene. Reaction R07512. No gene is listed for this step.
9. From the product of step 2: 15-cis-Phytoene => all-trans-Phytofluene. 15-cis-Phytoene + Acceptor <=> all-trans-Phytofluene + Reduced acceptor (R09692, EC 1.3.99.28, 1.3.99.29, 1.3.99.31). Catalysed by phytoene desaturase: Rvan_0155.
10. all-trans-Phytofluene => all-trans-zeta-Carotene. all-trans-Phytofluene + Acceptor <=> all-trans-zeta-Carotene + Reduced acceptor (R04787, EC 1.3.99.28, 1.3.99.29, 1.3.99.31). Catalysed by phytoene desaturase: Rvan_0155.
11. all-trans-zeta-Carotene => all-trans-Neurosporene. all-trans-zeta-Carotene + Reduced acceptor + Oxygen <=> all-trans-Neurosporene + 2 H2O + Acceptor (R04798, EC 1.3.99.26, 1.3.99.28, 1.3.99.31). Catalysed by phytoene desaturase: Rvan_0155.
12. all-trans-Neurosporene => Lycopene. all-trans-Neurosporene + Reduced acceptor + Oxygen <=> Lycopene + Acceptor + 2 H2O (R04800, EC 1.3.99.26, 1.3.99.31). Catalysed by phytoene desaturase: Rvan_0155.

[Spirilloxanthin biosynthesis, bacteria, lycopene => spirilloxanthin (module M01039, complete in this genome)]
1. Lycopene => 1-Hydroxy-1,2-dihydrolycopene. Lycopene + H2O <=> 1-Hydroxy-1,2-dihydrolycopene (R07519, EC 4.2.1.131). Catalysed by carotenoid 1,2-hydratase: Rvan_0206.
2. 1-Hydroxy-1,2-dihydrolycopene => 3,4-Dehydrorhodopin. 1-Hydroxy-1,2-dihydrolycopene + Acceptor <=> 3,4-Dehydrorhodopin + Reduced acceptor (R07520, EC 1.3.99.27). Catalysed by 1-hydroxycarotenoid 3,4-desaturase: Rvan_0207.
3. 3,4-Dehydrorhodopin => Anhydrorhodovibrin. 3,4-Dehydrorhodopin + S-Adenosyl-L-methionine <=> Anhydrorhodovibrin + S-Adenosyl-L-homocysteine (R07521, EC 2.1.1.210). Catalysed by demethylspheroidene O-methyltransferase: Rvan_0208.
4. Anhydrorhodovibrin => Rhodovibrin. Anhydrorhodovibrin + H2O <=> Rhodovibrin (R07522, EC 4.2.1.131). Catalysed by carotenoid 1,2-hydratase: Rvan_0206.
5. Rhodovibrin <=> Hydroxyspirilloxanthin (R07523, EC 1.3.99.27). Catalysed by 1-hydroxycarotenoid 3,4-desaturase: Rvan_0207.
6. Hydroxyspirilloxanthin => Spirilloxanthin. Hydroxyspirilloxanthin + S-Adenosyl-L-methionine <=> Spirilloxanthin + S-Adenosyl-L-homocysteine (R07524, EC 2.1.1.210). Catalysed by demethylspheroidene O-methyltransferase: Rvan_0208.

[Zeaxanthin biosynthesis, lycopene => beta-carotene => zeaxanthin (module M01045, complete in this genome)]
1. Lycopene <=> gamma-Carotene (R05341, EC 5.5.1.19). Catalysed by lycopene beta-cyclase: Rvan_0149.
2. gamma-Carotene <=> beta-Carotene (R03824, EC 5.5.1.19). Catalysed by lycopene beta-cyclase: Rvan_0149.
3. beta-Carotene => beta-Cryptoxanthin. beta-Carotene + 2 Reduced ferredoxin + H+ + Oxygen <=> beta-Cryptoxanthin + 2 Oxidized ferredoxin + H2O (R07558, EC 1.14.15.24). Catalysed by beta-carotene 3-hydroxylase: Rvan_0152.
4. beta-Cryptoxanthin => Zeaxanthin. beta-Cryptoxanthin + 2 Reduced ferredoxin + H+ + Oxygen <=> Zeaxanthin + 2 Oxidized ferredoxin + H2O (R07559, EC 1.14.15.24). Catalysed by beta-carotene 3-hydroxylase: Rvan_0152.

[Okenone biosynthesis, bacteria, lycopene => okenone (module M01043, partly present)]
1. Lycopene => gamma-Carotene. Reaction R05341 (Rvan_0149), as in step 1 of module M01045.
2. gamma-Carotene => 1'-Hydroxy-gamma-carotene. gamma-Carotene + H2O <=> 1'-Hydroxy-gamma-carotene (R07516, EC 4.2.1.131). Catalysed by carotenoid 1,2-hydratase: Rvan_0206.
3. 1'-Hydroxy-gamma-carotene => 1'-Hydroxy-1',2'-dihydro-beta,psi-caroten-4'-one. Reaction R12752. No gene is listed for this step.
4. 1'-Hydroxy-1',2'-dihydro-beta,psi-caroten-4'-one => Thiothece-474. 1'-Hydroxy-1',2'-dihydro-beta,psi-caroten-4'-one + S-Adenosyl-L-methionine <=> Thiothece-474 + S-Adenosyl-L-homocysteine (R12753, EC 2.1.1.210). Catalysed by demethylspheroidene O-methyltransferase: Rvan_0208.
5. Thiothece-474 => Okenone. Reaction R07849. No gene is listed for this step.

[Lutein biosynthesis, plants, lycopene => lutein (module M01040, partly present)]
1. Lycopene => delta-Carotene. Reaction R06963. No gene is listed for this step.
2. delta-Carotene <=> alpha-Carotene (R06962, EC 5.5.1.19). Catalysed by lycopene beta-cyclase: Rvan_0149.
3. alpha-Carotene => Zeinoxanthin. alpha-Carotene + 2 Reduced ferredoxin + H+ + Oxygen <=> Zeinoxanthin + 2 Oxidized ferredoxin + H2O (R07530, EC 1.14.15.24). Catalysed by beta-carotene 3-hydroxylase: Rvan_0152.
4. Zeinoxanthin => Lutein. Reaction R07531. No gene is listed for this step.

[Further reactions]
Canthaxanthin => Phoenicoxanthin. Canthaxanthin + 2 Reduced ferredoxin + H+ + Oxygen <=> Phoenicoxanthin + 2 Oxidized ferredoxin + H2O (R07568, EC 1.14.15.24). Catalysed by beta-carotene 3-hydroxylase: Rvan_0152.
Phoenicoxanthin => Astaxanthin. Phoenicoxanthin + 2 Reduced ferredoxin + H+ + Oxygen <=> Astaxanthin + 2 Oxidized ferredoxin + H2O (R07572, EC 1.14.15.24). Catalysed by beta-carotene 3-hydroxylase: Rvan_0152.
Prephytoene diphosphate => 15-cis-Phytoene. Prephytoene diphosphate <=> all-trans-Phytoene + Diphosphate (R07270, EC 2.5.1.32). Catalysed by 15-cis-phytoene synthase: Rvan_0150, Rvan_0688.
all-trans-Neurosporene <=> beta-Zeacarotene (R04801, EC 5.5.1.19). Catalysed by lycopene beta-cyclase: Rvan_0149.
beta-Zeacarotene <=> 7,8-Dihydro-beta-carotene (R07856, EC 5.5.1.19). Catalysed by lycopene beta-cyclase: Rvan_0149.
all-trans-Neurosporene => Chloroxanthin. all-trans-Neurosporene + H2O <=> Chloroxanthin (R07532, EC 4.2.1.131). Catalysed by carotenoid 1,2-hydratase: Rvan_0206.
Chloroxanthin => 3,4-Dihydrospheroidene. Chloroxanthin + S-Adenosyl-L-methionine <=> 3,4-Dihydrospheroidene + S-Adenosyl-L-homocysteine (R07533, EC 2.1.1.210). Catalysed by demethylspheroidene O-methyltransferase: Rvan_0208.
Chloroxanthin <=> Demethylspheroidene (R07534, EC 1.3.99.27). Catalysed by 1-hydroxycarotenoid 3,4-desaturase: Rvan_0207.
Demethylspheroidene => Spheroidene. Demethylspheroidene + S-Adenosyl-L-methionine <=> Spheroidene + S-Adenosyl-L-homocysteine (R07535, EC 2.1.1.210). Catalysed by demethylspheroidene O-methyltransferase: Rvan_0208.
Spheroidene => Hydroxyspheroidene. Spheroidene + H2O <=> Hydroxyspheroidene (R07536, EC 4.2.1.131). Catalysed by carotenoid 1,2-hydratase: Rvan_0206.
Spheroidenone => Hydroxyspheroidenone. Spheroidenone + H2O <=> Hydroxyspheroidenone (R07539, EC 4.2.1.131). Catalysed by carotenoid 1,2-hydratase: Rvan_0206.
1-Hydroxy-1,2-dihydrolycopene => 3,4-Dihydroanhydrorhodovibrin. 1-Hydroxy-1,2-dihydrolycopene + S-Adenosyl-L-methionine <=> 3,4-Dihydroanhydrorhodovibrin + S-Adenosyl-L-homocysteine (R07527, EC 2.1.1.210). Catalysed by demethylspheroidene O-methyltransferase: Rvan_0208.
3,4-Dihydroanhydrorhodovibrin => 3',4'-Dihydrorhodovibrin. 3,4-Dihydroanhydrorhodovibrin + H2O <=> 3',4'-Dihydrorhodovibrin (R07528, EC 4.2.1.131). Catalysed by carotenoid 1,2-hydratase: Rvan_0206.
3',4'-Dihydrorhodovibrin => 3,4,3',4'-Tetrahydrospirilloxanthin. 3',4'-Dihydrorhodovibrin + S-Adenosyl-L-methionine <=> 3,4,3',4'-Tetrahydrospirilloxanthin + S-Adenosyl-L-homocysteine (R07529, EC 2.1.1.210). Catalysed by demethylspheroidene O-methyltransferase: Rvan_0208.
Chlorobactene => Hydroxychlorobactene. Chlorobactene + H2O <=> Hydroxychlorobactene (R07543, EC 4.2.1.131). Catalysed by carotenoid 1,2-hydratase: Rvan_0206.
1'-Hydroxy-gamma-carotene <=> 1'-Hydroxytorulene (R07517, EC 1.14.99.-). Catalysed by 1-hydroxycarotenoid 3,4-desaturase: Rvan_0207.
alpha-Cryptoxanthin => Lutein. alpha-Cryptoxanthin + 2 Reduced ferredoxin + H+ + Oxygen <=> Lutein + 2 Oxidized ferredoxin + H2O (R07851, EC 1.14.15.24). Catalysed by beta-carotene 3-hydroxylase: Rvan_0152.
Echinenone => 3'-Hydroxyechinenone. Echinenone + 2 Reduced ferredoxin + H+ + Oxygen <=> 3'-Hydroxyechinenone + 2 Oxidized ferredoxin + H2O (R07561, EC 1.14.15.24). Catalysed by beta-carotene 3-hydroxylase: Rvan_0152.
3'-Hydroxyechinenone => Adonixanthin. 3'-Hydroxyechinenone + 2 Reduced ferredoxin + H+ + Oxygen <=> Adonixanthin + 2 Oxidized ferredoxin + H2O (R07569, EC 1.14.15.24). Catalysed by beta-carotene 3-hydroxylase: Rvan_0152.
Echinenone => 3-Hydroxyechinenone. Echinenone + 2 Reduced ferredoxin + H+ + Oxygen <=> 3-Hydroxyechinenone + 2 Oxidized ferredoxin + H2O (R07562, EC 1.14.15.24). Catalysed by beta-carotene 3-hydroxylase: Rvan_0152.
3-Hydroxyechinenone => Adonixanthin. 3-Hydroxyechinenone + 2 Reduced ferredoxin + H+ + Oxygen <=> Adonixanthin + 2 Oxidized ferredoxin + H2O (R07570, EC 1.14.15.24). Catalysed by beta-carotene 3-hydroxylase: Rvan_0152.

[Modules complete in this genome]
Lycopene biosynthesis, geranylgeranyl-PP => lycopene (M00097)
Spirilloxanthin biosynthesis, bacteria, lycopene => spirilloxanthin (M01039)
Zeaxanthin biosynthesis, lycopene => beta-carotene => zeaxanthin (M01045)
